MapMan bin: Carbohydrate metabolism > starch metabolism > biosynthesis > starch synthase activities > starch synthase (SSII)
Species: Cardamine hirsuta
Database: MapMan bin assignment (PLAZA 5.0)
Identifier: 3.2.2.4.2
Parent bin: Carbohydrate metabolism > starch metabolism > biosynthesis > starch synthase activities

Genes assigned to this bin (1):
- CARHR075860
